Organism: Homo sapiens

Components:
SHC4 (SHC-transforming protein 4, UniProt Q6S5L8)
FAM124A (Protein FAM124A, UniProt Q86V42)
NBEA (Neurobeachin, UniProt Q8NFP9)

hu.MAP: huMAP3_01821.1
Evidence: machine learning method evidence used in automatic assertion (ECO:0008004)

Complex: Predicted complex FAM124A-NBEA-SHC4
Complex Portal accession: CPX-13552